A KEGG organism pathway
Organism: Sporosarcina thermotolerans (Prokaryotes > Bacteria > Bacilli > Sporosarcina)
Genes are placed on KEGG's reference pathway by orthology. The organism may not use every step.
Only part of this genome's gene assignments is listed here.

Reaction sequence 1 (genes listed for only part of it):
1) L-Glutamate => N-Acetyl-L-glutamate. Acetyl-CoA + L-Glutamate <=> CoA + N-Acetyl-L-glutamate (R00259, EC 2.3.1.1). Catalysed by glutamate N-acetyltransferase / amino-acid N-acetyltransferase: argJ (QNH10_10410).
2) N-Acetyl-L-glutamate => N-Acetyl-L-glutamate 5-phosphate. Reaction R02649.
3) N-Acetyl-L-glutamate 5-phosphate => N-Acetyl-L-glutamate 5-semialdehyde. Reaction R03443.
4) N-Acetyl-L-glutamate 5-semialdehyde => N-Acetylornithine. N-Acetylornithine + 2-Oxoglutarate <=> N-Acetyl-L-glutamate 5-semialdehyde + L-Glutamate (R02283, EC 2.6.1.11). Catalysed by acetylornithine/N-succinyldiaminopimelate aminotransferase: QNH10_10420.
5) N-Acetylornithine <=> L-Ornithine. N-Acetylornithine + L-Glutamate <=> L-Ornithine + N-Acetyl-L-glutamate (R02282, EC 2.3.1.35). Catalysed by glutamate N-acetyltransferase / amino-acid N-acetyltransferase: argJ.

Reaction sequence 2 (genes listed for only part of it):
1) Ammonia => Carbamoyl phosphate. Reaction R00149.
2) Carbamoyl phosphate + L-Ornithine => L-Citrulline. Reaction R01398.
3) L-Citrulline + L-Aspartate => N-(L-Arginino)succinate. ATP + L-Citrulline + L-Aspartate <=> AMP + Diphosphate + N-(L-Arginino)succinate (R01954, EC 6.3.4.5). Catalysed by argininosuccinate synthase: QNH10_17275.
4) N-(L-Arginino)succinate => L-Arginine + Fumarate. N-(L-Arginino)succinate <=> Fumarate + L-Arginine (R01086, EC 4.3.2.1). Catalysed by argininosuccinate lyase: argH (QNH10_10385).
5) L-Arginine => L-Ornithine + Urea. L-Arginine + H2O <=> L-Ornithine + Urea (R00551, EC 3.5.3.1). Catalysed by arginase: rocF (QNH10_04545).

Further reactions:
  L-Glutamate <=> Ammonia. L-Glutamate + NAD+ + H2O <=> 2-Oxoglutarate + Ammonia + NADH + H+ (R00243, EC 1.4.1.2). Catalysed by glutamate dehydrogenase: QNH10_09955.
  Ammonia <=> Carbamoyl phosphate. ATP + Ammonia + HCO3- <=> ADP + Carbamoyl phosphate + H2O (R00150, EC 2.7.2.2). Catalysed by carbamate kinase: QNH10_06995.
  Urea => Ammonia + HCO3-. Urea + 2 H2O <=> HCO3- + 2 Ammonia (R13420, EC 3.5.1.5). Catalysed by urease subunit gamma: ureA (QNH10_03610).
  2-Oxoglutarate => L-Glutamate. L-Aspartate + 2-Oxoglutarate <=> Oxaloacetate + L-Glutamate (R00355, EC 2.6.1.1). Catalysed by aspartate aminotransferase: QNH10_12905.

The pathway described above: Arginine biosynthesis - Sporosarcina thermotolerans
KEGG pathway stho00220
Class: Metabolism > Amino acid metabolism
